Organism: Aspergillus leporis. Proteins placed by automatic annotation (unreviewed entries).

Sub-pathway: xanthine from guanine
Step 1 of 1: guanine deaminase (EC 3.5.4.3). Genes: BDV29DRAFT_112346 (A0A5N5X2X4)
  guanine + H2O + H(+) = xanthine + NH4(+) [RHEA:14665]

Pathway: guanine degradation (purine metabolism) in Aspergillus leporis.
